AGORA2 Streptococcus salivarius DSM 20560: Phenylalanine metabolism
Organism: Streptococcus salivarius DSM 20560
10 reactions and 11 genes.

1. 3-deoxy-D-arabino-heptulosonate 7-phosphate synthetase (DDPA), EC 4.1.2.15
   D-Erythrose 4-phosphate + H2O + Phosphoenolpyruvate → 2-Dehydro-3-deoxy-D-arabino-heptonate 7-phosphate + phosphate  (cytosol)
   Genes: unknown genes and (BUB10_RS03235 or BUB10_RS03230)
   MetaNetX MNXR1486

2. 3-dehydroquinate synthase (DHQS), EC 4.2.3.4
   2-Dehydro-3-deoxy-D-arabino-heptonate 7-phosphate → 3-Dehydroquinate + phosphate  (cytosol)
   Genes: BUB10_RS05235
   MetaNetX MNXR1594

3. 3-dehydroquinate dehydratase, irreversible (DHQTi), EC 4.2.1.10
   3-Dehydroquinate → 3-Dehydroshikimate + H2O  (cytosol)
   Genes: BUB10_RS05245
   MetaNetX MNXR55233

4. shikimate dehydrogenase (SHK3Dr), EC 1.1.1.25
   3-Dehydroshikimate + H+ + NADPH ⇌ NADP+ + Shikimate  (cytosol)
   Genes: BUB10_RS05240
   MetaNetX MNXR55917

5. shikimate kinase (SHKK), EC 2.7.1.71
   ATP + Shikimate → ADP + H+ + Shikimate 5-phosphate  (cytosol)
   Genes: BUB10_RS05205
   MetaNetX MNXR4842

6. 3-phosphoshikimate 1-carboxyvinyltransferase (PSCVT), EC 2.5.1.19
   Phosphoenolpyruvate + Shikimate 5-phosphate ⇌ 5-O-(1-Carboxyvinyl)-3-phosphoshikimate + phosphate  (cytosol)
   Genes: BUB10_RS05210
   MetaNetX MNXR4464

7. chorismate synthase (CHORS), EC 4.2.3.5
   5-O-(1-Carboxyvinyl)-3-phosphoshikimate → chorismate + phosphate  (cytosol)
   Genes: BUB10_RS05230
   MetaNetX MNXR1160

8. L-arogenate:2-oxoglutarate aminotransferase (LARGNAT), EC 2.6.1.57
   L-Arogenate + Oxaloacetate ⇌ L-aspartate + Prephenate  (cytosol)
   Genes: BUB10_RS09895
   MetaNetX MNXR8691

9. prephenate dehydratase (PPNDH), EC 4.2.1.51
   H+ + Prephenate → CO2 + H2O + keto-phenylpyruvate  (cytosol)
   Genes: BUB10_RS05200
   MetaNetX MNXR4404

10. Phenylalanine Transaminase (PHETA1), EC 2.6.1.1, 2.6.1.42, 2.6.1.5, 2.6.1.57, 2.6.1.58, 2.6.1.9
   2-Oxoglutarate + L-phenylalanine ⇌ L-glutamate + keto-phenylpyruvate  (cytosol)
   Genes: BUB10_RS09895 or (BUB10_RS02690 and unknown gene)
   Rhea 25155; KEGG R00694; MetaNetX MNXR102631